A KEGG organism pathway
Organism: Lysinibacillus sphaericus (Prokaryotes > Bacteria > Bacilli > Lysinibacillus)
The steps and any description are KEGG's general ones. This genome's genes are matched to them by orthology.

Reactions
  L-Tyrosine <=> 3-(4-Hydroxyphenyl)pyruvate. L-Tyrosine + 2-Oxoglutarate <=> 3-(4-Hydroxyphenyl)pyruvate + L-Glutamate (R00734, EC 2.6.1.1, 2.6.1.9). Catalysed by aspartate aminotransferase: Bsph_2073; histidinol-phosphate aminotransferase: Bsph_1963.
  Prephenate => 3-(4-Hydroxyphenyl)pyruvate. Prephenate + NAD+ <=> 3-(4-Hydroxyphenyl)pyruvate + CO2 + NADH + H+ (R01728, EC 1.3.1.12). Catalysed by prephenate dehydrogenase: Bsph_1964.

Name of this pathway: Novobiocin biosynthesis - Lysinibacillus sphaericus
KEGG pathway lsp00401
Class: Metabolism > Biosynthesis of other secondary metabolites
